MapMan bin: Cell division > DNA replication > preinitiation > helicase loading factor (CDC6)
Species: Oryza sativa Japonica Group
Database: MapMan bin assignment (MapMan store resource 541)
Identifier: 13.1.1.4
Parent bin: Cell division > DNA replication > preinitiation

Genes assigned to this bin (1):
- LOC4324832 (cell division control protein 6 homolog)
